L-methionine biosynthesis via salvage pathway in Kiritimatiella glycovorans

Class: Amino-acid biosynthesis. Proteins placed by automatic annotation (unreviewed entries).

Sub-pathway: L-methionine from S-methyl-5-thio-alpha-D-ribose 1-phosphate
Step 1 of 6: S-methyl-5-thioribose-1-phosphate isomerase (EC 5.3.1.23). Genes: mtnA (L21SP4_02347, A0A0G3EGU3)
  5-(methylsulfanyl)-alpha-D-ribose 1-phosphate = 5-(methylsulfanyl)-D-ribulose 1-phosphate [RHEA:19989]
